Vancomycin resistance - Crystallibacter crystallopoietes
KEGG pathway acry01502
Organism: Crystallibacter crystallopoietes (Prokaryotes > Bacteria > Actinomycetota > Crystallibacter)
Projected from a reference pathway through KEGG orthologs, so not all of it need apply to this organism.
Class: Human Diseases > Drug resistance: antimicrobial

Genes:
* AC20117_20250: D-alanine--D-alanine ligase
* AC20117_08665: alanine racemase [K01775; EC 5.1.1.1]
* AC20117_17295: UDP-N-acetylmuramoyl-tripeptide--D-alanyl-D-alanine ligase [K01929; EC 6.3.2.10]
* AC20117_17300: phospho-N-acetylmuramoyl-pentapeptide-transferase [K01000; EC 2.7.8.13]
* AC20117_17315: undecaprenyldiphospho-muramoylpentapeptide beta-N-acetylglucosaminyltransferase [K02563; EC 2.4.1.227]
* AC20117_01270: hypothetical protein [K07260; EC 3.4.17.14]
* AC20117_03005: hypothetical protein [K07260; EC 3.4.17.14]
